Coenzyme metabolism > iron-sulfur cluster assembly machinery > plastidial SUF system > assembly phase > SUF-SE sulfur transfer complex > cysteine desulfurase activator component SUF-E2/3
Trochodendron aralioides, MapMan bin assignment (PLAZA 5.0)

Identifier: 7.11.1.1.2.3
Parent bin: Coenzyme metabolism > iron-sulfur cluster assembly machinery > plastidial SUF system > assembly phase > SUF-SE sulfur transfer complex

Genes assigned to this bin (4):
TAR374G0407, TAR624G0331, TAR371G0697, TAR629G3010
